# Redox homeostasis > ascorbate-based redox regulation > ascorbate metabolism > ascorbate transporter

Organism: Physcomitrium patens
Source: MapMan bin assignment (PLAZA 5.0)

Genes assigned to this bin (1):
- LOC112288465 (sodium-dependent phosphate transport protein 1, chloroplastic)

Identifier: 10.5.6.3
Parent bin: Redox homeostasis > ascorbate-based redox regulation > ascorbate metabolism
